Proline biosynthesis in Luteipulveratus mongoliensis MN07-A0370

Genome GCF_001190945.1 (Actinomycetota); 3 of 4 orthologous groups present.

- ProB, Glutamate 5-kinase (COG0263; EC 2.7.2.11): VV02_RS12460 (WP_083450120.1, 381 aa)
- ProA, Gamma-glutamyl phosphate reductase (COG0014; EC 1.2.1.41): VV02_RS12470 (WP_052591846.1, 422 aa)
- ProC, Pyrroline-5-carboxylate reductase (COG0345; EC 1.5.1.2): VV02_RS22505 (WP_052595273.1, 280 aa)
Not found in this genome: OCDMu (COG2423)
